MapMan bin: Protein modification > glycosylation > N-linked glycosylation > dolichol-phosphate-linked oligosaccharide precursor assembly > alpha-1,2-mannosyltransferase (ALG11)
Species: Tripterygium wilfordii
Database: MapMan bin assignment (PLAZA 5.0)
Identifier: 18.1.1.4.5
Parent bin: Protein modification > glycosylation > N-linked glycosylation > dolichol-phosphate-linked oligosaccharide precursor assembly

Genes assigned to this bin (2):
- TWI09G1175
- TWI53G2041
